# Lysine biosynthesis - Spirosoma radiotolerans
KEGG pathway srd00300
Organism: Spirosoma radiotolerans (Prokaryotes > Bacteria > Bacteroidota > Spirosoma)
Derived from the reference map by orthology, which does not show that the pathway is active here.
Class: Metabolism > Amino acid metabolism

## Lysine biosynthesis, DAP aminotransferase pathway, aspartate => lysine (module M00527, complete in this genome)
(1) L-Aspartate => 4-Phospho-L-aspartate. ATP + L-Aspartate <=> ADP + 4-Phospho-L-aspartate (R00480, EC 2.7.2.4). Catalysed by aspartate kinase: SD10_26800, SD10_27405; bifunctional aspartokinase / homoserine dehydrogenase 1: SD10_24350.
(2) 4-Phospho-L-aspartate => L-Aspartate 4-semialdehyde. L-Aspartate 4-semialdehyde + Orthophosphate + NADP+ <=> 4-Phospho-L-aspartate + NADPH + H+ (R02291, EC 1.2.1.11). Catalysed by aspartate-semialdehyde dehydrogenase: SD10_25950.
(3) L-Aspartate 4-semialdehyde => (2S,4S)-4-Hydroxy-2,3,4,5-tetrahydrodipicolinate. L-Aspartate 4-semialdehyde + Pyruvate <=> (2S,4S)-4-Hydroxy-2,3,4,5-tetrahydrodipicolinate + H2O (R10147, EC 4.3.3.7). Catalysed by 4-hydroxy-tetrahydrodipicolinate synthase: SD10_02865, SD10_08890.
(4) (2S,4S)-4-Hydroxy-2,3,4,5-tetrahydrodipicolinate => 2,3,4,5-Tetrahydrodipicolinate. 2,3,4,5-Tetrahydrodipicolinate + NAD+ + H2O <=> (2S,4S)-4-Hydroxy-2,3,4,5-tetrahydrodipicolinate + NADH + H+ (R04198, EC 1.17.1.8). Catalysed by 4-hydroxy-tetrahydrodipicolinate reductase: SD10_04585. Alternatively: 2,3,4,5-Tetrahydrodipicolinate + NADP+ + H2O <=> (2S,4S)-4-Hydroxy-2,3,4,5-tetrahydrodipicolinate + NADPH + H+ (R04199, EC 1.17.1.8). Catalysed by 4-hydroxy-tetrahydrodipicolinate reductase: SD10_04585.
(5) 2,3,4,5-Tetrahydrodipicolinate <=> LL-2,6-Diaminoheptanedioate. LL-2,6-Diaminoheptanedioate + 2-Oxoglutarate <=> 2,3,4,5-Tetrahydrodipicolinate + L-Glutamate + H2O (R07613, EC 2.6.1.83). Catalysed by LL-diaminopimelate aminotransferase: SD10_03460.
(6) LL-2,6-Diaminoheptanedioate <=> meso-2,6-Diaminoheptanedioate (R02735, EC 5.1.1.7). Catalysed by diaminopimelate epimerase: SD10_14135.
(7) meso-2,6-Diaminoheptanedioate => L-Lysine. meso-2,6-Diaminoheptanedioate <=> L-Lysine + CO2 (R00451, EC 4.1.1.20). Catalysed by diaminopimelate decarboxylase: SD10_04505.

## Lysine biosynthesis, succinyl-DAP pathway, aspartate => lysine (module M00016, partly present)
(1) L-Aspartate => 4-Phospho-L-aspartate. Reaction R00480 (SD10_26800, SD10_27405, SD10_24350), as in step 1 of module M00527.
(2) 4-Phospho-L-aspartate => L-Aspartate 4-semialdehyde. Reaction R02291 (SD10_25950), as in step 2 of module M00527.
(3) L-Aspartate 4-semialdehyde => (2S,4S)-4-Hydroxy-2,3,4,5-tetrahydrodipicolinate. Reaction R10147 (SD10_02865, SD10_08890), as in step 3 of module M00527.
(4) (2S,4S)-4-Hydroxy-2,3,4,5-tetrahydrodipicolinate => 2,3,4,5-Tetrahydrodipicolinate. Reaction R04198 (SD10_04585), as in step 4 of module M00527. Alternatively: Reaction R04199 (SD10_04585), as in step 4 of module M00527.
(5) 2,3,4,5-Tetrahydrodipicolinate => N-Succinyl-2-L-amino-6-oxoheptanedioate. Succinyl-CoA + 2,3,4,5-Tetrahydrodipicolinate + H2O <=> CoA + N-Succinyl-2-L-amino-6-oxoheptanedioate (R04365, EC 2.3.1.117). Catalysed by 2,3,4,5-tetrahydropyridine-2,6-dicarboxylate N-succinyltransferase: SD10_12345.
(6) N-Succinyl-2-L-amino-6-oxoheptanedioate <=> N-Succinyl-LL-2,6-diaminoheptanedioate. N-Succinyl-LL-2,6-diaminoheptanedioate + 2-Oxoglutarate <=> N-Succinyl-2-L-amino-6-oxoheptanedioate + L-Glutamate (R04475, EC 2.6.1.17). Catalysed by acetylornithine/N-succinyldiaminopimelate aminotransferase: SD10_07135.
(7) N-Succinyl-LL-2,6-diaminoheptanedioate => LL-2,6-Diaminoheptanedioate. Reaction R02734. No gene is listed for this step.
(8) LL-2,6-Diaminoheptanedioate <=> meso-2,6-Diaminoheptanedioate. Reaction R02735 (SD10_14135), as in step 6 of module M00527.
(9) meso-2,6-Diaminoheptanedioate => L-Lysine. Reaction R00451 (SD10_04505), as in step 7 of module M00527.

## Further reactions
meso-2,6-Diaminoheptanedioate => UDP-N-acetylmuramoyl-L-alanyl-gamma-D-glutamyl-meso-2,6-diaminopimelate. ATP + UDP-N-acetylmuramoyl-L-alanyl-D-glutamate + meso-2,6-Diaminoheptanedioate <=> ADP + Orthophosphate + UDP-N-acetylmuramoyl-L-alanyl-gamma-D-glutamyl-meso-2,6-diaminopimelate (R02788, EC 6.3.2.13). Catalysed by UDP-N-acetylmuramoyl-L-alanyl-D-glutamate--2,6-diaminopimelate ligase: SD10_22300.
UDP-N-acetylmuramoyl-L-alanyl-gamma-D-glutamyl-meso-2,6-diaminopimelate => UDP-N-acetylmuramoyl-L-alanyl-D-glutamyl-6-carboxy-L-lysyl-D-alanyl-D-alanine. ATP + UDP-N-acetylmuramoyl-L-alanyl-gamma-D-glutamyl-meso-2,6-diaminopimelate + D-Alanyl-D-alanine <=> ADP + Orthophosphate + UDP-N-acetylmuramoyl-L-alanyl-D-glutamyl-6-carboxy-L-lysyl-D-alanyl-D-alanine (R04617, EC 6.3.2.10). Catalysed by Alr-MurF fusion protein: SD10_12685; UDP-N-acetylmuramoyl-tripeptide--D-alanyl-D-alanine ligase: SD10_02150.
L-Homoserine <=> L-Aspartate 4-semialdehyde. L-Homoserine + NAD+ <=> L-Aspartate 4-semialdehyde + NADH + H+ (R01773, EC 1.1.1.3). Catalysed by bifunctional aspartokinase / homoserine dehydrogenase 1: SD10_24350.
L-Homoserine <=> L-Aspartate 4-semialdehyde. L-Homoserine + NADP+ <=> L-Aspartate 4-semialdehyde + NADPH + H+ (R01775, EC 1.1.1.3). Catalysed by bifunctional aspartokinase / homoserine dehydrogenase 1: SD10_24350.

## Compounds on the reference map, across all species
Acetyl-CoA; 2-Oxoglutarate; L-Lysine; L-Aspartate; L-Homoserine; 2-Oxoadipate; L-Aspartate 4-semialdehyde; N6-(L-1,3-Dicarboxypropyl)-L-lysine; LL-2,6-Diaminoheptanedioate; meso-2,6-Diaminoheptanedioate; L-2-Aminoadipate; (R)-2-Hydroxybutane-1,2,4-tricarboxylate; 4-Phospho-L-aspartate; L-2-Amino-6-oxoheptanedioate; 2,3,4,5-Tetrahydrodipicolinate; (Z)-But-1-ene-1,2,4-tricarboxylate; L-2-Aminoadipate 6-semialdehyde; N6-Acetyl-LL-2,6-diaminoheptanedioate; N-Succinyl-LL-2,6-diaminoheptanedioate; N-Succinyl-2-L-amino-6-oxoheptanedioate; UDP-N-acetylmuramoyl-L-alanyl-gamma-D-glutamyl-meso-2,6-diaminopimelate; UDP-N-acetylmuramoyl-L-alanyl-D-glutamyl-6-carboxy-L-lysyl-D-alanyl-D-alanine; alpha-Aminoadipoyl-S-acyl enzyme; N-Acetyl-L-2-amino-6-oxopimelate; L-2-Aminoadipate adenylate; Homoisocitrate; L-Pyrrolysine; LysW-gamma-L-alpha-aminoadipate; LysW-gamma-L-alpha-aminoadipyl 6-phosphate; LysW-gamma-L-alpha-aminoadipate 6-semialdehyde; LysW-gamma-L-lysine; (2S,4S)-4-Hydroxy-2,3,4,5-tetrahydrodipicolinate; (2R,3R)-3-Methylornithine; (2R,3R)-3-Methylornithinyl-N6-lysine; (2R,3R)-3-Methylglutamyl-5-semialdehyde-N6-lysine

## Modules complete in this genome
Lysine biosynthesis, DAP aminotransferase pathway, aspartate => lysine (M00527)

## Related pathways
Glycolysis / Gluconeogenesis; Citrate cycle (TCA cycle); Alanine, aspartate and glutamate metabolism; Glycine, serine and threonine metabolism; Lysine degradation; Peptidoglycan biosynthesis; Pyruvate metabolism
